MapMan bin: RNA biosynthesis > RNA polymerase II-dependent transcription > transcription initiation > TFIIa basal transcription factor heterodimer > small subunit
Species: Micromonas commoda
Database: MapMan bin assignment (PLAZA 5.0)
Identifier: 15.3.3.1.2
Parent bin: RNA biosynthesis > RNA polymerase II-dependent transcription > transcription initiation > TFIIa basal transcription factor heterodimer

Genes assigned to this bin (1):
- MCO01G391
